betulinate biosynthesis

Organism: Aquilegia coerulea
Source: AcoeruleaCyc enzyme list, placed on PMN pathways by enzyme name (computationally predicted pathway/genome database)

Identifier: PWY-7067
Pathway class: Triterpenoid Biosynthesis
Linked pathways: lupeol -> lupeol biosynthesis
Evidence in the reference record: computational

Summary (from the reference record of this pathway):
Betulinate is a hydroxyl pentacyclic triterpenoic acid that occurs naturally in many plants. As many other triterpenoids betulinate (betulinic acid) has been reported to exhibit a variety of pharmacological effects such as cytotoxic activity [PMID 18835348], activation of insulin secretion in pancreatic β-cells [PMID 14733500], anti-human immunodeficiency virus (HIV) activities [PMID 19520182] and antitumor activity [PMID 20075711] by inducing apoptosis in tumor cells [PMID 15802021]. The cyclization of 2,3-oxidosqualene to form lupeol in this pathway is catalyzed by a oxidosqualene cyclase (lupeol synthase) (see lupeol biosynthesis). A microsomal cytochrome P450-dependent oxidase (CYP716A12) catalyzes a series of oxidation reactions at C-28 of the lupeol backbone which results in the formation of betulinate through the intermediates betulin and probably betulinic aldehyde. The multifunctional lupeol 28-oxidase (CYP716A12) was not only able to carry out the three sequential oxidation steps from lupeol towards betulinate but was also found to catalyze the three-step-oxidation of both α-amyrin to form ursolate (acting as α-amyrin 28-oxidase, see ursolate biosynthesis) and β-amyrin to biosynthesize oleanolate (acting as β-amyrin 28-oxidase, see oleanolate biosynthesis) [PMID 22039103]. Besides the multifunctional Medicago lupeol 28-oxidase another cytochrome P450-dependent oxidase (CYP716A15) has been identified in Vitis vinifera through coexpression analysis and shown to catalyze the same series of oxidations on C-28 of the lupeol core structure to form betulinate [PMID 22039103]. Such multifunctional cytochrome P450's functionalizing substrate backbones with a series of oxidative steps have also been reported in the formation of another triterpenoid, i.e. glycyrrhetinate (see glycyrrhetinate biosynthesis) where β-amyrin 11-oxidase (CYP88D6) and 11-oxo-β-amyrin 30-oxidase (CYP72A154) have been shown to carry out a sequential two (on C-11) and three-step substrate oxidation (on C-30), respectively [PMID 18779566] [PMID 22128119].

Reactions in order:
1. lupeol + NADPH + dioxygen + H+ => betulin + NADP+ + H2O (EC 1.14.13; RXN-13497)
   enzyme: beta-amyrin 28-monooxygenase, encoded by Aqcoe5G408000, Aqcoe5G408600, Aqcoe2G346900, Aqcoe5G409600, Aqcoe2G347000, Aqcoe5G409500, Aqcoe5G408700, Aqcoe5G409900, Aqcoe6G248100, Aqcoe6G110300, Aqcoe6G110000, Aqcoe4G068600, Aqcoe4G213300, Aqcoe4G218400, Aqcoe4G219300, Aqcoe4G226700, Aqcoe4G215000, Aqcoe4G163000, Aqcoe4G232700, Aqcoe3G308200, Aqcoe7G244000, Aqcoe7G249500, Aqcoe1G277700, Aqcoe1G277800, Aqcoe1G278400
2. betulin + NADPH + H+ + dioxygen => betulinic aldehyde + NADP+ + 2 H2O (EC 1.14.19; RXN-13498)
   enzyme: beta-amyrin 28-monooxygenase, encoded by Aqcoe5G408000, Aqcoe5G408600, Aqcoe2G346900, Aqcoe5G409600, Aqcoe2G347000, Aqcoe5G409500, Aqcoe5G408700, Aqcoe5G409900, Aqcoe6G248100, Aqcoe6G110300, Aqcoe6G110000, Aqcoe4G068600, Aqcoe4G213300, Aqcoe4G218400, Aqcoe4G219300, Aqcoe4G226700, Aqcoe4G215000, Aqcoe4G163000, Aqcoe4G232700, Aqcoe3G308200, Aqcoe7G244000, Aqcoe7G249500, Aqcoe1G277700, Aqcoe1G277800, Aqcoe1G278400
3. betulinic aldehyde + NADPH + dioxygen => betulinate + NADP+ + H2O (EC 1.14.13; RXN-13499)
   enzyme: beta-amyrin 28-monooxygenase, encoded by Aqcoe5G408000, Aqcoe5G408600, Aqcoe2G346900, Aqcoe5G409600, Aqcoe2G347000, Aqcoe5G409500, Aqcoe5G408700, Aqcoe5G409900, Aqcoe6G248100, Aqcoe6G110300, Aqcoe6G110000, Aqcoe4G068600, Aqcoe4G213300, Aqcoe4G218400, Aqcoe4G219300, Aqcoe4G226700, Aqcoe4G215000, Aqcoe4G163000, Aqcoe4G232700, Aqcoe3G308200, Aqcoe7G244000, Aqcoe7G249500, Aqcoe1G277700, Aqcoe1G277800, Aqcoe1G278400

Genes (25): Aqcoe5G408000, Aqcoe5G408600, Aqcoe2G346900, Aqcoe5G409600, Aqcoe2G347000, Aqcoe5G409500, Aqcoe5G408700, Aqcoe5G409900, Aqcoe6G248100, Aqcoe6G110300, Aqcoe6G110000, Aqcoe4G068600, Aqcoe4G213300, Aqcoe4G218400, Aqcoe4G219300, Aqcoe4G226700, Aqcoe4G215000, Aqcoe4G163000, Aqcoe4G232700, Aqcoe3G308200, Aqcoe7G244000, Aqcoe7G249500, Aqcoe1G277700, Aqcoe1G277800, Aqcoe1G278400
